Organism: Paramesorhizobium deserti. Proteins placed by automatic annotation (unreviewed entries).

Other members. Genes: ATN84_03520 (A0A135I087)

Pathway: purine nucleoside salvage (purine metabolism) in Paramesorhizobium deserti.
